EMBL GEMs Thioalkalivibrio thiocyanoxidans ARh2: Energy Metabolism
Organism: Thioalkalivibrio thiocyanoxidans ARh2
5 reactions and 3 genes.
The model file names no subsystems; reactions are grouped by the subsystem or pathway that their identifiers have in BiGG, VMH, KEGG or MetaCyc, so a group may be only a fragment of its pathway.

1. Quinon:iron(III) oxidoreductase
   2 Fe3+ [extracellular space] + Ubiquinol [cytosol] -> 2 Fe2+ [extracellular space] + 2 H+ [extracellular space] + Ubiquinone [cytosol]

2. NAD:FAD oxidoreductase
   Flavin adenine dinucleotide reduced + 2 Nicotinamide adenine dinucleotide + Ferredoxin (reduced form 4:2) <-> Flavin adenine dinucleotide oxidized + 2 Nicotinamide adenine dinucleotide - reduced + Ferredoxin (oxidized form 4:2)  (cytosol)

3. NADH dehydrogenase
   3 H+ [cytosol] + Nicotinamide adenine dinucleotide - reduced [cytosol] + Ubiquinone [cytosol] -> Nicotinamide adenine dinucleotide [cytosol] + 2 H+ [extracellular space] + Ubiquinol [cytosol]
   Genes: WP_018864591.1 or WP_019623582.1

4. Cytochrome b Cytochrome c electron transfer
   Ferrocytochrome c C42H53FeN8O6S2 + Ferricytochrome c <-> Ferricytochrome b + Ferrocytochrome C  (cytosol)
   Genes: WP_019623533.1

5. Cytochrome b Menaquinone oxidoreductase
   Menaquinol 8 [cytosol] + 2 Ferricytochrome b [cytosol] -> Menaquinone 8 [cytosol] + 2 H+ [periplasm] + 2 Ferrocytochrome c C42H53FeN8O6S2 [cytosol]